Clusters of the STRING functional association network
Organism: Arachis hypogaea
Each line gives the genes, then the name.

A0A444WVX1, Ahy_B09g096953, Ahy_B09g097510, Ahy_B09g097742, Ahy_B09g097723, Ahy_B08g094425, Ahy_B06g079843, Ahy_B06g079922, Ahy_B06g081502, Ahy_B06g081907, Ahy_B05g074787, Ahy_B04g069281, Ahy_B04g072734, Ahy_B03g062889, Ahy_B03g065278, Ahy_B02g057581, Ahy_B02g058359, Ahy_B02g060744, Ahy_A09g043472, Ahy_A09g043485, Ahy_A09g044393, Ahy_A08g037630, Ahy_A08g038618, Ahy_A07g033338, Ahy_A07g034628, Ahy_A07g037373, Ahy_A06g026254, Ahy_A06g026425, Ahy_A06g027689, Ahy_A05g023212, Ahy_A04g019501, Ahy_A04g021374, Ahy_A03g011707, Ahy_A03g013723, Ahy_A03g014416, Ahy_A02g005102, Ahy_A02g005815, Ahy_A02g006006, Ahy_A02g008861, Ahy_A02g009360 -> AUX/IAA domain
A0A444WVX1, Ahy_B09g096953, Ahy_B09g097510, Ahy_B09g097742, Ahy_B09g097723, Ahy_B08g094425, Ahy_B06g079843, Ahy_B06g079922, Ahy_B06g081502, Ahy_B06g081907, Ahy_B05g074787, Ahy_B04g069281, Ahy_B04g072734, Ahy_B03g062889, Ahy_B03g065278, Ahy_B02g057581, Ahy_B02g058359, Ahy_A09g043485, Ahy_A09g044393, Ahy_A08g037630, Ahy_A07g033338, Ahy_A07g034628, Ahy_A07g037373, Ahy_A06g026254, Ahy_A06g026425, Ahy_A05g023212, Ahy_A04g019501, Ahy_A04g021374, Ahy_A03g011707, Ahy_A02g005102, Ahy_A02g005815, Ahy_A02g006006, Ahy_A02g008861, Ahy_A02g009360 -> AUX/IAA domain
Ahy_B09g096953, Ahy_B09g097510, Ahy_B09g097742, Ahy_B09g097723, Ahy_B08g094425, Ahy_B06g079843, Ahy_B06g079922, Ahy_B06g081907, Ahy_B04g069281, Ahy_B03g062889, Ahy_B02g058359, Ahy_A09g043485, Ahy_A08g037630, Ahy_A07g033338, Ahy_A07g034628, Ahy_A07g037373, Ahy_A06g026254, Ahy_A06g026425, Ahy_A04g019501, Ahy_A04g021374, Ahy_A03g011707, Ahy_A02g005102, Ahy_A02g005815, Ahy_A02g006006, Ahy_A02g008861, Ahy_A02g009360 -> AUX/IAA protein, and Transport inhibitor response 1 domain
Ahy_B09g096953, Ahy_B09g097723, Ahy_B08g094425, Ahy_B06g079843, Ahy_B06g081907, Ahy_B04g069281, Ahy_A08g037630, Ahy_A07g037373, Ahy_A06g026254, Ahy_A06g026425, Ahy_A04g021374, Ahy_A02g009360 -> AUX/IAA domain
Ahy_B09g097723, Ahy_A08g037630, Ahy_A07g037373, Ahy_A06g026254, Ahy_A04g021374, Ahy_A02g009360 -> AUX/IAA domain
Ahy_B09g097510, Ahy_B03g062889, Ahy_A09g043485, Ahy_A03g011707, Ahy_A02g005102, Ahy_A02g008861 -> COI1, F-box, and AUX/IAA protein
A0A444WMU4, A0A444WVQ5, Ahy_B07g086349, Ahy_B07g087772, Ahy_B06g085268, Ahy_B06g085840, Ahy_B03g063066, Ahy_B03g065496, Ahy_B01g051485, Ahy_A07g034018, Ahy_A08g038756, Ahy_A08g038722, Ahy_A07g032049, Ahy_A07g033250, Ahy_A07g033214, Ahy_A06g030149, Ahy_A06g030713, Ahy_A03g013923, Ahy_A02g006579, Ahy_A01g001674 -> Polyketide cyclase/dehydrase, and Peptidyl-threonine dephosphorylation
Ahy_B10g101116, Ahy_B09g095006, Ahy_B09g096135, Ahy_B03g063160, Ahy_B02g058806 -> AUX/IAA protein, and Auxin response factor domain
A0A444WMU4, A0A444WVQ5, Ahy_B07g087772, Ahy_B06g085840, Ahy_B03g063066, Ahy_B01g051485, Ahy_A08g038756, Ahy_A08g038722, Ahy_A07g032049, Ahy_A07g033250, Ahy_A07g033214, Ahy_A06g030713, Ahy_A02g006579, Ahy_A01g001674 -> Polyketide cyclase/dehydrase, and Peptidyl-threonine dephosphorylation
Ahy_B10g100826, Ahy_B09g094764, Ahy_B09g099207, Ahy_B06g084603, Ahy_A09g046603, Ahy_A08g041121, Ahy_A07g036202, Ahy_A06g027823, Ahy_A06g028769, Ahy_A05g023387, Ahy_A02g008860, Ahy_A01g002787 -> Mixed, incl. AUX/IAA protein, and Auxin binding
Ahy_B09g099207, Ahy_A09g046603, Ahy_A08g041121, Ahy_A07g036202, Ahy_A06g028769, Ahy_A01g002787 -> AUX/IAA protein, and DNA polymerase III, clamp loader complex, gamma/delta/delta subunit, C-terminal
A0A444WVQ5, Ahy_B07g087772, Ahy_B06g085840, Ahy_B03g063066, Ahy_B01g051485, Ahy_A08g038722, Ahy_A06g030713, Ahy_A01g001674 -> Polyketide cyclase/dehydrase, and Peptidyl-threonine dephosphorylation
Ahy_B09g098909, Ahy_B08g089052, Ahy_B07g086775, Ahy_B06g081666, Ahy_B04g071799, Ahy_A09g041420, Ahy_A07g032985, Ahy_A05g025276, Ahy_A04g018489, Ahy_A03g010833, Ahy_A03g014407 -> Mixed, incl. CRS2-associated factor, plant, and Intron splicing facilitator CRS1/CFM2/CFM3
Ahy_B09g098909, Ahy_B07g086775, Ahy_B04g071799, Ahy_A09g041420, Ahy_A07g032985, Ahy_A04g018489 -> CRS2-associated factor, plant, and Intron splicing facilitator CRS1/CFM2/CFM3
Ahy_B08g089052, Ahy_B06g081666, Ahy_A05g025276, Ahy_A03g010833, Ahy_A03g014407 -> Mixed, incl. Protein O-linked fucosylation, and Putative S-adenosyl-L-methionine-dependent methyltransferase
A0A444WW24, Ahy_B07g087085, Ahy_A09g044650, Ahy_A05g024016, Ahy_A03g011125 -> Mixed, incl. Putative nucleotide-diphospho-sugar transferase At1g28695/At4g15970-like, and Receptor-like protein kinase FERONIA-like
Ahy_B09g097060, Ahy_B08g092659, Ahy_B05g079113, Ahy_B03g064809, Ahy_B03g067925, Ahy_B01g053924, Ahy_A09g042841, Ahy_A09g044095, Ahy_A06g027577, Ahy_A06g030715, Ahy_A05g023352, Ahy_A03g016446, Ahy_A02g010100 -> Phosphatidylinositol-specific phospholipase C, X domain, and NDRG
Ahy_B08g092659, Ahy_B05g079113, Ahy_B01g053924, Ahy_A09g042841, Ahy_A02g010100 -> Phosphatidylinositol-specific phospholipase C, X domain, and AT-hook motif nuclear-localized protein 15-29
Ahy_B10g104336, Ahy_B09g094528, Ahy_B09g096985, Ahy_B06g079964, Ahy_B03g063086, Ahy_B02g057974, Ahy_B02g058449, Ahy_A10g049444, Ahy_A09g046635, Ahy_A06g026478, Ahy_A04g021319, Ahy_A03g013693, Ahy_A02g005505, Ahy_A02g009478 -> Mixed, incl. Transcriptional repressor, ovate, and Transcription factor AIB/MYC-like
Ahy_B09g094528, Ahy_B06g079964, Ahy_B02g058449, Ahy_A04g021319, Ahy_A02g009478 -> Mixed, incl. Transcription factor AIB/MYC-like, and Transcriptional repressor, ovate
Ahy_B10g104336, Ahy_B03g063086, Ahy_B02g057974, Ahy_A10g049444, Ahy_A03g013693, Ahy_A02g005505 -> Mixed, incl. Regulation of shoot apical meristem development, and WAT1-related protein
Ahy_A07g031161, Ahy_B06g081681, Ahy_B02g057786, Ahy_B02g061615, Ahy_A06g025980, Ahy_A06g029310, Ahy_A04g019521 -> Mixed, incl. Protein of unknown function DUF936, plant, and Tetratricopeptide repeat
Ahy_B10g100524, Ahy_B06g084750, Ahy_B05g074786, Ahy_B03g066831, Ahy_A02g006027 -> Mixed, incl. Methyltransferase small domain, and Pentatricopeptide repeat-containing protein EMB1417-like
Ahy_B10g102803, Ahy_A02g007098, Ahy_A10g049662, Ahy_A03g010885, Ahy_A02g007604 -> This family is found at the very C-terminus of proteins that carry a G-patch domain SM00443. The domain is short and cysteine-rich ., and CASP-like protein 5
A0A444WPL1, A0A444WU71, A0A444WVX3, Ahy_B10g103893, Ahy_B09g100178, Ahy_B06g080743, Ahy_B05g075977, Ahy_B05g076276, Ahy_B05g079713, Ahy_B04g069119, Ahy_B04g069864, Ahy_B04g070298, Ahy_B03g063198, Ahy_B03g064359, Ahy_B01g055684, Ahy_B01g056798, Ahy_A09g041484, Ahy_A09g042418, Ahy_A09g045821, Ahy_A07g036940, Ahy_A05g022471, Ahy_A05g024623, Ahy_A04g020798, Ahy_A04g021480, Ahy_A03g011538, Ahy_A03g012790, Ahy_A01g000131, Ahy_A01g000970, Ahy_A01g004098 -> Mixed, incl. Glycosyltransferase 34, and Mitochondrial L-ornithine transmembrane transport
A0A444WPL1, A0A444WU71, A0A444WVX3, Ahy_B10g103893, Ahy_B09g100178, Ahy_B05g075977, Ahy_B05g076276, Ahy_B05g079713, Ahy_B04g069864, Ahy_B04g070298, Ahy_B03g063198, Ahy_B01g055684, Ahy_B01g056798, Ahy_A09g041484, Ahy_A09g042418, Ahy_A09g045821, Ahy_A07g036940, Ahy_A05g022471, Ahy_A05g024623, Ahy_A04g020798, Ahy_A03g011538, Ahy_A01g000131, Ahy_A01g000970, Ahy_A01g004098 -> Mixed, incl. Glycosyltransferase 34, and Mitochondrial L-ornithine transmembrane transport
A0A444WPL1, A0A444WU71, A0A444WVX3, Ahy_B10g103893, Ahy_B05g076276, Ahy_B05g079713, Ahy_B04g069864, Ahy_B03g063198, Ahy_A09g041484, Ahy_A07g036940, Ahy_A03g011538, Ahy_A01g000970, Ahy_A01g004098 -> Mitochondrial L-ornithine transmembrane transport, and Glycosyltransferase 34
A0A444WPL1, A0A444WVX3, Ahy_B10g103893, Ahy_B05g076276, Ahy_B05g079713, Ahy_B04g069864, Ahy_B03g063198, Ahy_A09g041484 -> Mixed, incl. o-succinylbenzoate-CoA ligase activity, and Mitochondrial L-ornithine transmembrane transport
Ahy_B09g100178, Ahy_B05g075977, Ahy_B01g055684, Ahy_A09g042418, Ahy_A09g045821 -> Xyloglucan biosynthetic process, and Glycosyl transferase family 2
A0A444WUV8, Ahy_B10g101234, Ahy_B08g092802, Ahy_B06g085838, Ahy_B05g074625, Ahy_A10g050833, Ahy_A09g043531, Ahy_A08g040663, Ahy_A03g012174, Ahy_A03g013201, Ahy_A01g003846 -> Ndr family, and DAHP synthetase, class II
A0A444WUV8, Ahy_B06g085838, Ahy_A09g043531, Ahy_A08g040663, Ahy_A03g012174 -> Ndr family, and Eukaryotic homologues of bacterial periplasmic substrate binding proteins.
Ahy_B10g100328, Ahy_B10g100965, Ahy_B09g096145, Ahy_B09g098987, Ahy_B09g099563, Ahy_B08g089660, Ahy_B05g076067, Ahy_B04g069742, Ahy_B04g069739, Ahy_B01g051434, Ahy_A10g051022, Ahy_A09g046424, Ahy_A08g040510, Ahy_A05g021682, Ahy_A04g017515, Ahy_A04g017516, Ahy_A03g011684, Ahy_A02g009791, Ahy_A01g004022 -> Mixed, incl. CW-type Zinc Finger, and Protein of unknown function DUF1639
Ahy_B10g100965, Ahy_B09g096145, Ahy_B09g098987, Ahy_B09g099563, Ahy_B04g069742, Ahy_B04g069739, Ahy_B01g051434, Ahy_A10g051022, Ahy_A08g040510, Ahy_A04g017515, Ahy_A04g017516, Ahy_A03g011684, Ahy_A02g009791, Ahy_A01g004022 -> Mixed, incl. CW-type Zinc Finger, and At4g08330-like
Ahy_B04g069739, Ahy_A10g051022, Ahy_A04g017515, Ahy_A04g017516, Ahy_A03g011684, Ahy_A02g009791, Ahy_A01g004022 -> Mixed, incl. At4g08330-like, and CW-type Zinc Finger
Ahy_B10g100932, Ahy_B10g100966, Ahy_B10g105627, Ahy_B08g090957, Ahy_A10g051001, Ahy_A09g042479 -> Protein destabilization, and E3 ubiquitin-protein ligase RNF5/RNF185-like
A0A444WNP6, A0A444WRZ6, Ahy_B10g100841, Ahy_B10g103285, Ahy_B10g104307, Ahy_B10g105292, Ahy_B09g097756, Ahy_B08g089433, Ahy_B08g094071, Ahy_B07g086273, Ahy_B07g087590, Ahy_B07g087586, Ahy_B06g079882, Ahy_B06g080848, Ahy_B06g082914, Ahy_B06g085550, Ahy_B06g085553, Ahy_B05g074442, Ahy_B05g076844, Ahy_B05g077307, Ahy_B05g079338, Ahy_B04g069702, Ahy_B04g071019, Ahy_B04g071091, Ahy_B04g071703, Ahy_B04g072745, Ahy_B03g062560, Ahy_B03g063589, Ahy_B03g064397, Ahy_B03g068044, Ahy_B02g061545, Ahy_B01g055137, Ahy_A10g048593, Ahy_A10g051236, Ahy_A09g042001, Ahy_A09g043133, Ahy_A08g039420, Ahy_A08g040641, Ahy_A08g040868, Ahy_A07g032191, Ahy_A07g036592, Ahy_A06g026356, Ahy_A06g027244, Ahy_A06g027330, Ahy_A06g027331, Ahy_A06g027893, Ahy_A06g030396, Ahy_A05g023477, Ahy_A05g024138, Ahy_A05g023911, Ahy_A04g018572, Ahy_A04g019299, Ahy_A03g012059, Ahy_A03g012083, Ahy_A03g014631, Ahy_A02g006619, Ahy_A01g001429 -> Mostly uncharacterized, incl. Cellulose biosynthesis, and Topless family
A0A444WNP6, A0A444WRZ6, Ahy_B10g100841, Ahy_B10g103285, Ahy_B10g104307, Ahy_B10g105292, Ahy_B09g097756, Ahy_B08g089433, Ahy_B07g086273, Ahy_B07g087590, Ahy_B07g087586, Ahy_B06g079882, Ahy_B06g080848, Ahy_B06g085550, Ahy_B05g074442, Ahy_B05g079338, Ahy_B04g069702, Ahy_B04g071019, Ahy_B04g071091, Ahy_B04g071703, Ahy_B04g072745, Ahy_B03g063589, Ahy_B03g064397, Ahy_B03g068044, Ahy_B02g061545, Ahy_A10g048593, Ahy_A10g051236, Ahy_A09g042001, Ahy_A09g043133, Ahy_A08g040641, Ahy_A08g040868, Ahy_A07g032191, Ahy_A06g026356, Ahy_A06g027244, Ahy_A06g027330, Ahy_A06g027331, Ahy_A06g027893, Ahy_A06g030396, Ahy_A05g024138, Ahy_A05g023911, Ahy_A04g018572, Ahy_A04g019299, Ahy_A03g012059, Ahy_A03g014631, Ahy_A01g001429 -> Mixed, incl. Cellulose biosynthesis, and Transcription factor RADIALIS-like
A0A444WNP6, Ahy_B10g100841, Ahy_B10g103285, Ahy_B10g104307, Ahy_B10g105292, Ahy_B09g097756, Ahy_B08g089433, Ahy_B07g086273, Ahy_B07g087590, Ahy_B06g079882, Ahy_B06g085550, Ahy_B05g074442, Ahy_B05g079338, Ahy_B04g069702, Ahy_B04g071019, Ahy_B04g071091, Ahy_B04g071703, Ahy_B04g072745, Ahy_B03g064397, Ahy_B03g068044, Ahy_B02g061545, Ahy_A10g048593, Ahy_A10g051236, Ahy_A09g042001, Ahy_A09g043133, Ahy_A08g040641, Ahy_A08g040868, Ahy_A07g032191, Ahy_A06g026356, Ahy_A06g027244, Ahy_A06g027331, Ahy_A06g027893, Ahy_A06g030396, Ahy_A05g024138, Ahy_A05g023911, Ahy_A04g019299, Ahy_A03g012059, Ahy_A03g014631, Ahy_A01g001429 -> Mixed, incl. Cellulose biosynthesis, and Topless family
A0A444WNP6, Ahy_B10g103285, Ahy_B10g104307, Ahy_B10g105292, Ahy_B08g089433, Ahy_B07g086273, Ahy_B07g087590, Ahy_B06g079882, Ahy_B05g074442, Ahy_B05g079338, Ahy_B04g071091, Ahy_B04g071703, Ahy_B04g072745, Ahy_B03g064397, Ahy_B03g068044, Ahy_A09g042001, Ahy_A08g040868, Ahy_A07g032191, Ahy_A06g027244, Ahy_A06g027331, Ahy_A06g027893, Ahy_A06g030396, Ahy_A05g024138, Ahy_A05g023911, Ahy_A04g019299, Ahy_A03g012059, Ahy_A01g001429 -> Mixed, incl. Cellulose biosynthesis, and Transcription factor RADIALIS-like
A0A444WNP6, Ahy_B10g103285, Ahy_B10g104307, Ahy_B07g086273, Ahy_B06g079882, Ahy_B05g079338, Ahy_B04g071091, Ahy_A08g040868, Ahy_A07g032191, Ahy_A06g027331, Ahy_A06g027893, Ahy_A06g030396, Ahy_A05g024138, Ahy_A04g019299, Ahy_A01g001429 -> Mixed, incl. Tetraspanin, conserved site, and Cellulose biosynthesis
